7,8-dihydroneopterin triphosphate biosynthesis in Endocarpon pusillum

Class: Cofactor biosynthesis. Proteins placed by automatic annotation (unreviewed entries).

Other members. Genes: FOL2 (GJ744_004920, A0A8H7AUH7)
